S-adenosyl-L-methionine biosynthesis in Aspergillus mulundensis

Class: Amino-acid biosynthesis. Proteins placed by automatic annotation (unreviewed entries).

Sub-pathway: S-adenosyl-L-methionine from L-methionine
Step 1 of 1: methionine adenosyltransferase (EC 2.5.1.6). Genes: DSM5745_06409 (A0A3D8RQQ3), DSM5745_05729 (A0A3D8RXT6)
  L-methionine + ATP + H2O = S-adenosyl-L-methionine + phosphate + diphosphate [RHEA:21080]

Not placed at a step:
Other members. Genes: DSM5745_00161 (A0A3D8T2U5)
